LPS core biosynthesis in Geovibrio thiophilus

Class: Bacterial outer membrane biogenesis. Proteins placed by automatic annotation (unreviewed entries).

Member: lipid IVA 3-deoxy-D-manno-octulosonic acid transferase (EC 2.4.99.12). Genes: EP073_12560 (A0A410K1M7)
  lipid IVA (E. coli) + CMP-3-deoxy-beta-D-manno-octulosonate = alpha-Kdo-(2->6)-lipid IVA (E. coli) + CMP + H(+) [RHEA:28066]
